AGORA2 Paeniclostridium sordellii W2922: Glycine, serine, alanine, and threonine metabolism
Organism: Paeniclostridium sordellii W2922
11 reactions and 11 genes.
Reactions are grouped by the subsystem they have in other AGORA2 strains.

- L-Aspartate 4-semialdehyde + Nicotinamide adenine dinucleotide phosphate + hydrogenphosphate <=> 4-Phospho-L-aspartate + proton + Nicotinamide adenine dinucleotide phosphate - reduced in the cytoplasm. aspartate-semialdehyde dehydrogenase (EC 1.2.1.11), encoded by Paeniclostridium_sordellii_W2922__.RAST.CDS.877. MetaNetX MNXR832.
- L-aspartate + ATP <=> 4-Phospho-L-aspartate + ADP in the cytoplasm. aspartate kinase (EC 2.7.2.4), encoded by Paeniclostridium_sordellii_W2922__.RAST.CDS.1015. MetaNetX MNXR861.
- Water + O-Phospho-L-serine => hydrogenphosphate + L-serine in the cytoplasm. Phosphoserine Phosphatase (L-Serine) (EC 3.1.3.3), encoded by Paeniclostridium_sordellii_W2922__.RAST.CDS.3393. Rhea 21211; KEGG R00582; MetaNetX MNXR103260.
- L-serine + 5,6,7,8-Tetrahydrofolate <=> Glycine + Water + 5,10-Methylenetetrahydrofolate in the cytoplasm. Glycine Hydroxymethyltransferase, Reversible (EC 2.1.2.1), encoded by Paeniclostridium_sordellii_W2922__.RAST.CDS.3375. Rhea 15484; KEGG R00945; MetaNetX MNXR100142.
- Glycine + proton + Lipoylprotein => S-Aminomethyldihydrolipoylprotein + Carbon dioxide in the cytoplasm. glycine-cleavage complex (EC 1.4.4.2), encoded by Paeniclostridium_sordellii_W2922__.RAST.CDS.766 or Paeniclostridium_sordellii_W2922__.RAST.CDS.767. MetaNetX MNXR55549.
- S-Aminomethyldihydrolipoylprotein + 5,6,7,8-Tetrahydrofolate => Dihydrolipolprotein + 5,10-Methylenetetrahydrofolate + Ammonium in the cytoplasm. glycine cleavage complex (EC 2.1.2.10), encoded by Paeniclostridium_sordellii_W2922__.RAST.CDS.3306 and unknown gene. MetaNetX MNXR82977.
- Dihydrolipolprotein + Nicotinamide adenine dinucleotide => proton + Lipoylprotein + Nicotinamide adenine dinucleotide - reduced in the cytoplasm. glycine-cleavage complex (EC 1.8.1.4), encoded by Paeniclostridium_sordellii_W2922__.RAST.CDS.3300 or (unknown gene and Paeniclostridium_sordellii_W2922__.RAST.CDS.3306) or (Paeniclostridium_sordellii_W2922__.RAST.CDS.766 and Paeniclostridium_sordellii_W2922__.RAST.CDS.3306 and Paeniclostridium_sordellii_W2922__.RAST.CDS.767). MetaNetX MNXR2572.
- Acetyl-CoA + Glycine <=> L-2-amino-3-oxobutanoic acid + Coenzyme A in the cytoplasm. glycine C-acetyltransferase (EC 2.3.1.29), encoded by Paeniclostridium_sordellii_W2922__.RAST.CDS.3551. MetaNetX MNXR69171.
- Nicotinamide adenine dinucleotide + L-threonine => L-2-amino-3-oxobutanoic acid + proton + Nicotinamide adenine dinucleotide - reduced in the cytoplasm. L-threonine dehydrogenase (EC 1.1.1.103), encoded by Paeniclostridium_sordellii_W2922__.RAST.CDS.3552. MetaNetX MNXR69968.
- L-threonine => 2-Oxobutanoate + Ammonium in the cytoplasm. L-Threonine Deaminase (EC 4.3.1.19), encoded by Paeniclostridium_sordellii_W2922__.RAST.CDS.1246. KEGG R00996; MetaNetX MNXR104714.
- 2-Oxobutanoate + Coenzyme A + Nicotinamide adenine dinucleotide => Carbon dioxide + Nicotinamide adenine dinucleotide - reduced + Propanoyl-CoA in the cytoplasm. 2-Oxobutanoate Dehydrogenase, Cytosolic, no gene assigned. MetaNetX MNXR102133.